Oxalate degradation in Paraburkholderia caffeinitolerans

Class: Metabolic intermediate degradation. Proteins placed by automatic annotation (unreviewed entries).

Sub-pathway: CO(2) and formate from oxalate
Step 1 of 2: formyl-CoA transferase (EC 2.8.3.16). Genes: frc_1 (LMG28688_00729, A0A6J5FF12), frc_3 (LMG28688_03273, A0A6J5G398)
  formyl-CoA + oxalate = oxalyl-CoA + formate [RHEA:16545]
